S-adenosyl-L-methionine biosynthesis in Paenibacillus bovis

Class: Amino-acid biosynthesis. Proteins placed by automatic annotation (unreviewed entries).

Sub-pathway: S-adenosyl-L-methionine from L-methionine
Step 1 of 1: methionine adenosyltransferase (EC 2.5.1.6). Genes: metK (AR543_22570, A0A172ZLH9)
  L-methionine + ATP + H2O = S-adenosyl-L-methionine + phosphate + diphosphate [RHEA:21080]
